Cationic antimicrobial peptide (CAMP) resistance - Frondihabitans sp. PAMC 28766
KEGG pathway frp01503
Organism: Frondihabitans sp. PAMC 28766 (Prokaryotes > Bacteria > Actinomycetota > Frondihabitans)
Genes are placed on KEGG's reference pathway by orthology. The organism may not use every step.
Class: Human Diseases > Drug resistance: antimicrobial

Genes
- AX769_14150: hypothetical protein [K14205; EC 2.3.2.3]
